Coenzyme A biosynthesis in Mucilaginibacter gossypii

Class: Cofactor biosynthesis. Proteins placed by automatic annotation (unreviewed entries).

Sub-pathway: CoA from (R)-pantothenate
Step 1 of 5: pantothenate kinase (EC 2.7.1.33). Genes: coaX (SAMN05192573_11923, A0A1G8JTE0)
  (R)-pantothenate + ATP = (R)-4'-phosphopantothenate + ADP + H(+) [RHEA:16373]
Step 3 of 5: phosphopantothenoylcysteine decarboxylase (EC 4.1.1.36); phosphopantothenate--cysteine ligase (CTP) (EC 6.3.2.5). Genes: coaBC (SAMN05192573_1173, A0A1G8IGY9)
  N-[(R)-4-phosphopantothenoyl]-L-cysteine + H(+) = (R)-4'-phosphopantetheine + CO2 [RHEA:16793]
  (R)-4'-phosphopantothenate + L-cysteine + CTP = N-[(R)-4-phosphopantothenoyl]-L-cysteine + CMP + diphosphate + H(+) [RHEA:19397]
Step 4 of 5: pantetheine-phosphate adenylyltransferase (EC 2.7.7.3). Genes: coaD (SAMN05192573_103421, A0A1G7U9F8)
  (R)-4'-phosphopantetheine + ATP + H(+) = 3'-dephospho-CoA + diphosphate [RHEA:19801]
Step 5 of 5: dephospho-CoA kinase (EC 2.7.1.24). Genes: coaE (SAMN05192573_12217, A0A1G8L2A9)
  3'-dephospho-CoA + ATP = ADP + CoA + H(+) [RHEA:18245]
